Tetrahydrofolate interconversion in Companilactobacillus versmoldensis DSM 14857 = KCTC 3814

Class: One-carbon metabolism. Proteins placed by automatic annotation (unreviewed entries).

Member: glycine hydroxymethyltransferase (EC 2.1.2.1). Genes: glyA (FC27_GL000886, A0A0R1SNP6)
  (6R)-5,10-methylene-5,6,7,8-tetrahydrofolate + glycine + H2O = (6S)-5,6,7,8-tetrahydrofolate + L-serine [RHEA:15481]
Member: methylenetetrahydrofolate reductase (NADH) (EC 1.5.1.54); methylenetetrahydrofolate reductase [NAD(P)H] (EC 1.5.1.20). Genes: FC27_GL000642 (A0A0R1SK52)
  (6S)-5-methyl-5,6,7,8-tetrahydrofolate + NAD(+) = (6R)-5,10-methylene-5,6,7,8-tetrahydrofolate + NADH + H(+) [RHEA:19821]
Member: formate--tetrahydrofolate ligase (EC 6.3.4.3). Genes: fhs (FC27_GL000235, A0A0R1SQQ0)
  (6S)-5,6,7,8-tetrahydrofolate + formate + ATP = (6R)-10-formyltetrahydrofolate + ADP + phosphate [RHEA:20221]
Member: methenyltetrahydrofolate cyclohydrolase (EC 3.5.4.9); methylenetetrahydrofolate dehydrogenase (NADP(+)) (EC 1.5.1.5). Genes: folD (FC27_GL000072, A0A0R1SQB2)
  (6R)-5,10-methenyltetrahydrofolate + H2O = (6R)-10-formyltetrahydrofolate + H(+) [RHEA:23700]
  (6R)-5,10-methylene-5,6,7,8-tetrahydrofolate + NADP(+) = (6R)-5,10-methenyltetrahydrofolate + NADPH [RHEA:22812]
Other members. Genes: FC27_GL000643 (A0A0R1SFZ9)
